Biosynthesis of various plant secondary metabolites - Corallococcus macrosporus HW-1
KEGG pathway mfu00999
Organism: Corallococcus macrosporus HW-1 (Prokaryotes > Bacteria > Myxococcota > Corallococcus)
The steps and any description are KEGG's general ones. This genome's genes are matched to them by orthology.
Class: Metabolism > Biosynthesis of other secondary metabolites

[Reactions]
* L-Methionine => S-Adenosyl-L-methionine. Orthophosphate + Diphosphate + S-Adenosyl-L-methionine <=> ATP + L-Methionine + H2O (R00177, EC 2.5.1.6). Catalysed by S-adenosylmethionine synthetase: LILAB_13895.
* cis-beta-D-Glucosyl-2-hydroxycinnamate => cis-2-Hydroxycinnamate. cis-beta-D-Glucosyl-2-hydroxycinnamate + H2O <=> cis-2-Hydroxycinnamate + D-Glucose (R04998, EC 3.2.1.21). Catalysed by beta-glucosidase: LILAB_11075; beta-glucosidase: LILAB_13735, LILAB_14940.
